Pyruvate metabolism in Paenibacillus apiarius NRRL B 23460
Subsystem of EMBL GEMs Paenibacillus apiarius NRRL B 23460, a genome-scale metabolic model of Paenibacillus apiarius NRRL B 23460. It holds 7 reactions and 7 genes.
The model file names no subsystems; reactions are grouped by the subsystem or pathway that their identifiers have in BiGG, VMH, KEGG or MetaCyc, so a group may be only a fragment of its pathway.

- Acetate + ATP <-> Acetyl phosphate + ADP in the cytosol. Acetate kinase (EC 2.7.2.15), encoded by JSQ80_RS28125 [WP_087435433_1].
- Acetate + ATP + CoA -> Acetyl-CoA + AMP + Diphosphate in the cytosol. Acetyl-CoA synthetase (EC 6.2.1.1), encoded by WP_087432699.1.
- Acetaldehyde + CoA + NAD+ <-> Acetyl-CoA + H+ + NADH in the cytosol. Acetaldehyde dehydrogenase (acetylating) (EC 1.2.1.10), encoded by WP_087432114.1 or WP_087433707.1.
- Ethanol + NAD+ <-> Acetaldehyde + H+ + NADH in the cytosol. Alcohol dehydrogenase (ethanol) (EC 1.1.1.71), encoded by WP_087432106.1 or WP_087434610.1.
- L-Lactate <-> D-Lactate in the cytosol. Lactate racemase (EC 5.1.2.1), no gene assigned.
- Reduced glutathione + D-Lactaldehyde + NAD+ <-> H+ + (R)-S-Lactoylglutathione + NADH in the cytosol. D-Lactaldehyde NAD+ oxidoreductase (glutathione-formylating), no gene assigned.
- CoA + Pyruvate -> Acetyl-CoA + Formate in the cytosol. Pyruvate formate lyase (EC 2.3.1.54), encoded by WP_087433708.1.

Genes: WP_087432114.1, WP_087433707.1, JSQ80_RS28125, WP_087432699.1, WP_087432106.1, WP_087434610.1, WP_087433708.1